# Nicotinate and nicotinamide metabolism - Bacillus vallismortis
KEGG pathway bvm00760
Organism: Bacillus vallismortis (Prokaryotes > Bacteria > Bacilli > Bacillus)
Derived from the reference map by orthology, which does not show that the pathway is active here.
Class: Metabolism > Metabolism of cofactors and vitamins

NAD biosynthesis, aspartate => quinolinate => NAD (module M00115, complete in this genome)
1. L-Aspartate => Iminoaspartate. L-Aspartate + Oxygen <=> Iminoaspartate + Hydrogen peroxide (R00481, EC 1.4.3.16). Catalysed by L-aspartate oxidase: B9C48_12745.
2. Iminoaspartate => Quinolinate. Quinolinate + 2 H2O + Orthophosphate <=> Iminoaspartate + Glycerone phosphate (R04292, EC 2.5.1.72). Catalysed by quinolinate synthase: B9C48_12735.
3. Quinolinate => Nicotinate D-ribonucleotide. Nicotinate D-ribonucleotide + Diphosphate + CO2 <=> Quinolinate + 5-Phospho-alpha-D-ribose 1-diphosphate (R03348, EC 2.4.2.19). Catalysed by nicotinate-nucleotide pyrophosphorylase (carboxylating): B9C48_12740.
4. Nicotinate D-ribonucleotide <=> Deamino-NAD+. ATP + Nicotinate D-ribonucleotide <=> Diphosphate + Deamino-NAD+ (R03005, EC 2.7.7.18). Catalysed by nicotinate-nucleotide adenylyltransferase: B9C48_12165.
5. Deamino-NAD+ => NAD+. ATP + Deamino-NAD+ + Ammonia <=> AMP + Diphosphate + NAD+ (R00189, EC 6.3.1.5). Catalysed by NAD+ synthase: B9C48_01705.

Further reactions
Succinate semialdehyde => Succinate. Succinate semialdehyde + NAD+ + H2O <=> Succinate + NADH + H+ (R00713, EC 1.2.1.16). Catalysed by succinate-semialdehyde dehydrogenase / glutarate-semialdehyde dehydrogenase: gabD (B9C48_02095).
Succinate semialdehyde => Succinate. Succinate semialdehyde + NADP+ + H2O <=> Succinate + NADPH + H+ (R00714, EC 1.2.1.16, 1.2.1.79). Catalysed by succinate-semialdehyde dehydrogenase / glutarate-semialdehyde dehydrogenase: gabD.
Nicotinate D-ribonucleotide <=> Nicotinate. Nicotinate D-ribonucleotide + Diphosphate + ADP + Orthophosphate <=> Nicotinate + 5-Phospho-alpha-D-ribose 1-diphosphate + ATP + H2O + H+ (R01724, EC 6.3.4.21). Catalysed by nicotinate phosphoribosyltransferase: B9C48_14730.
Nicotinate D-ribonucleotide => Nicotinate D-ribonucleoside. Nicotinate D-ribonucleotide + H2O <=> Nicotinate D-ribonucleoside + Orthophosphate (R03346, EC 3.1.3.5). Catalysed by 5'-nucleotidase: B9C48_04710; 2',3'-cyclic-nucleotide 2'-phosphodiesterase / 3'-nucleotidase / 5'-nucleotidase: B9C48_03950.
Nicotinate D-ribonucleoside <=> Nicotinate. Nicotinate D-ribonucleoside + Orthophosphate <=> Nicotinate + alpha-D-Ribose 1-phosphate + H+ (R02295, EC 2.4.2.1). Catalysed by purine-nucleoside phosphorylase: B9C48_10980; purine-nucleoside phosphorylase: B9C48_09900.
Nicotinamide D-ribonucleotide <=> NAD+. ATP + Nicotinamide D-ribonucleotide <=> Diphosphate + NAD+ (R00137, EC 2.7.7.18). Catalysed by nicotinate-nucleotide adenylyltransferase: B9C48_12165.
NAD+ => NADP+. ATP + NAD+ <=> ADP + NADP+ (R00104, EC 2.7.1.23). Catalysed by NAD+ kinase: B9C48_05835, B9C48_13540.
NAD+ => Nicotinamide. NAD+ + Histone N6-acetyl-L-lysine + H2O <=> Nicotinamide + Histone-L-lysine + O-Acetyl-ADP-ribose + H+ (R10633, EC 2.3.1.286). Catalysed by NAD-dependent protein deacetylase/lipoamidase: B9C48_04925.
NAD+ => Nicotinamide. NAD+ + Protein N6-acetyl-L-lysine + H2O <=> Nicotinamide + Protein lysine + O-Acetyl-ADP-ribose + H+ (R10634, EC 2.3.1.286). Catalysed by NAD-dependent protein deacetylase/lipoamidase: B9C48_04925.
Nicotinamide D-ribonucleotide => Nicotinamide-beta-riboside. Nicotinamide D-ribonucleotide + H2O <=> Nicotinamide-beta-riboside + Orthophosphate (R02323, EC 3.1.3.5). Catalysed by 5'-nucleotidase: B9C48_04710; 2',3'-cyclic-nucleotide 2'-phosphodiesterase / 3'-nucleotidase / 5'-nucleotidase: B9C48_03950.
Nicotinamide-beta-riboside <=> Nicotinamide. Nicotinamide-beta-riboside + Orthophosphate <=> Nicotinamide + alpha-D-Ribose 1-phosphate (R02294, EC 2.4.2.1). Catalysed by purine-nucleoside phosphorylase: B9C48_10980; purine-nucleoside phosphorylase: B9C48_09900.

Modules complete in this genome
NAD biosynthesis, aspartate => quinolinate => NAD (M00115)
